Organism: Brassica oleracea
Source: MapMan bin assignment (PLAZA 5.0)

Genes assigned to this bin (10):
BolC3t12907H, BolC9t58723H, BolC6t35794H, BolC2t06275H, BolC9t59700H, BolC5t34970H, BolC5t34966H, BolC1t05800H, BolC7t44555H, BolC3t21349H

MapMan bin: Nutrient uptake > nitrogen assimilation > glutamate deamination > glutamate dehydrogenase
Identifier: 25.1.5.1
Parent bin: Nutrient uptake > nitrogen assimilation > glutamate deamination
